Pentose phosphate pathway in Sphingorhabdus SMR4y

Genome GCF_002218195.1 (Alphaproteobacteria); 5 of 8 orthologous groups present.

- Pgl, 6-phosphogluconolactonase (COG0363; EC 3.1.1.31): SPHFLASMR4Y_RS13155 (WP_260806976.1, 249 aa)
- Rpe, Ribulose-5-phosphate 3-epimerase (COG0036; EC 5.1.3.1): SPHFLASMR4Y_RS07585 (WP_089132996.1, 220 aa)
- RpiB, Ribose 5-phosphate isomerase B (COG0698; EC 5.3.1.6): SPHFLASMR4Y_RS06245 (WP_089132791.1, 150 aa)
- TktA, Transketolase (COG0021; EC 2.2.1.1): SPHFLASMR4Y_RS05595 (WP_089132681.1, 655 aa)
- TalB, Transaldolase (COG0176; EC 2.2.1.2): SPHFLASMR4Y_RS00705 (WP_089131846.1, 217 aa)
Not found in this genome: Zwf (COG0364), Gnd (COG0362), RpiA (COG0120)
